DUMP biosynthesis in Aspergillus parasiticus

Class: Pyrimidine metabolism. Proteins placed by automatic annotation (unreviewed entries).

Sub-pathway: dUMP from dCTP (dUTP route)
Step 2 of 2: dUTP diphosphatase (EC 3.6.1.23). Genes: BDV34DRAFT_183893 (A0A5N6E484)
  dUTP + H2O = dUMP + diphosphate + H(+) [RHEA:10248]
